L-methionine salvage cycle I (bacteria and plants)

Organism: Oryza glaberrima
Source: OglaberrimaCyc enzyme list, placed on PMN pathways by enzyme name (computationally predicted pathway/genome database)

Identifier: PWY-7528
Synonyms: 5'-methylthioadenosine cycle; MTA cycle; Yang cycle
Pathway class: L-methionine Salvage
Sub-pathways: S-methyl-5'-thioadenosine degradation I; spermidine biosynthesis I; S-adenosyl-L-methionine biosynthesis
Evidence in the reference record: computational

Summary (from the reference record of this pathway):
The biosynthesis of several important metabolites involves the consumption of L-methionine through the utilization of S-adenosyl-L-methionine (SAM), in a reaction that releases S-methyl-5'-thioadenosine (MTA). These metabilites include polyamines (see spermine biosynthesis, spermidine biosynthesis I and aminopropylcadaverine biosynthesis), ethene (see ethylene biosynthesis I (plants)), and bacterial auto-inducers (see autoinducer AI-1 biosynthesis). S-methyl-5'-thioadenosine is a strong inhibitor of polyamine biosynthesis and transmethylation reactions, and its concentration is tightly regulated through the methionine salvage cycle, where MTA is recycled through a series of reactions back to L-methionine. The methionine salvage pathway, also called the Yang cycle, is present with some variations in all types of organisms [PMID 19946895] (Escherichia coli is a notorious exception). It has been partially characterized from a number of organisms, including bacteria [PMID 8227039, 7852397, 8694776, 9880484, 11371200], plants, yeast [PMID 3906034], protozoal parasites [PMID 8585735, 11443076] and rat [PMID 7007366, 7068632, 7852397]. The pathway was best studied in the Gram-negative bacterium Klebsiella pneumoniae. While most of the pathway is conserved among all organisms, several variants exist that differ in the initial steps of the pathway, between S-methyl-5'-thioadenosine (MTA) and 5-(methylthio)ribulose 1-phosphate (MTRP). These variants, describing bacteria and plants, higher eukaryotes, and protozoa, are described by several pathways under S-methyl-5'-thioadenosine Degradation. This metabolic differences in the early steps of the methionine salvage pathway are being exploited for developing new drugs targeted against pathogenic microorganisms [PMID 2854458, 2153115, 1929327]. Several variants of the methionine salvage cycle are available in MetaCyc. The pathway shown here operates in bacteria and plants and includes polyamine biosynthesis. About This Pathway The pathway shown here depicts the formation of MTA by the production of the polyamine spermidine, although MTA is also formed during the biosynthesis of other polyamines. Unlike in higher eukaryotes, where the recycling of MTA to methionine starts with phosphorolytic cleavage by EC 2.4.2.28, S-methyl-5′-thioadenosine phosphorylase to yield S-(methyl-5-thio-α-D-ribose 1-phosphate, in most bacteria and plants this conversion is achieved by the action of two enzymes - EC 3.2.2.16, methylthioadenosine nucleosidase and EC 2.7.1.100, S-methyl-5-thioribose kinase, via the intermediate S-methyl-5-thio-D-ribose [PMID 8694776, 10574451] (see S-methyl-5'-thioadenosine degradation I). Once S-(methyl-5-thio-α-D-ribose 1-phosphate is formed, it is recycled back to L-methionine in 6 steps, comprising an isomerase, a dehydratase, an enolase, a phosphatase, an oxygenase, and a transaminase. The last enzyme, a glutamine-dependent transaminase, produces the byproduct 2-oxoglutaramate, which is believed to be toxic. Thus an additional enzyme, an ω-amidase that converts the latter to 2-oxoglutarate, is also considered a part of the pathway [PMID 24837359]. A few notes of interest about the enzymes of this pathway At least in some strains, such as Bacillus subtilis, EC 5.3.2.5, 2,3-diketo-5-methylthiopentyl-1-phosphate enolase, is a one of the few members of the RubisCO protein family [PMID 17352497]. The reaction catalyzed by EC 1.13.11.54, acireductone dioxygenase [iron(II)-requiring], can occur non-enzymatically in the presence of air. It is yet unknown whether the non-enzymatic reaction occurs in vivo [PMID 7852397]. If the enzyme that usually catalyzes this reaction binds a Ni2+ instead of Fe2+, it catalyzes a different reaction (EC 1.13.11.53, acireductone dioxygenase (Ni2+-requiring)), forming a shunt of the methionine salvage pathway (see 3-methylthiopropanoate biosynthesis) [PMID 7852397, 9880484, 11371200]. While the purpose of this shunt is yet unknown, it has been suggested that it may provide a mechanism for regulating L-methionine levels in vivo [PMID 11371200]. In some organisms, such as Klebsiella oxytoca, the reactions catalyzed by EC 5.3.2.5, 2,3-diketo-5-methylthiopentyl-1-phosphate enolase (MtnW) and EC 3.1.3.87, 2-hydroxy-3-keto-5-methylthiopentenyl-1-phosphate phosphatase (MtnX) are catalyzed by a single enzyme, EC 3.1.3.77, acireductone synthase (MtnC).

Reactions in order:
[S-adenosyl-L-methionine biosynthesis]
1. ATP + L-methionine + H2O => S-adenosyl-L-methionine + phosphate + diphosphate (EC 2.5.1.6; S-ADENMETSYN-RXN)
   enzyme: methionine adenosyltransferase, encoded by ORGLA01G0103600, ORGLA01G0113400, ORGLA11G0023200
[spermidine biosynthesis I]
2. S-adenosyl-L-methionine + H+ => S-adenosyl 3-(methylsulfanyl)propylamine + CO2 (EC 4.1.1.50; SAMDECARB-RXN)
   enzyme: S-adenosylmethionine decarboxylase, encoded by ORGLA04G0146400, ORGLA09G0079900, ORGLA02G0205500, ORGLA11G0214600, ORGLA05G0065200, ORGLA05G0026700
3. putrescine + S-adenosyl 3-(methylsulfanyl)propylamine => H+ + spermidine + S-methyl-5'-thioadenosine (EC 2.5.1.16; SPERMIDINESYN-RXN)
   enzyme: spermidine synthase, encoded by ORGLA02G0349300, ORGLA07G0096000, ORGLA02G0149000, ORGLA02G0098800
[S-methyl-5'-thioadenosine degradation I]
4. S-methyl-5'-thioadenosine + H2O => 5-(methylsulfanyl)-D-ribose + adenine (EC 3.2.2.9, 3.2.2.16; METHYLTHIOADENOSINE-NUCLEOSIDASE-RXN)
   enzyme: 5'-methylthioadenosine nucleosidase, encoded by ORGLA01G0074000
5. ATP + 5-(methylsulfanyl)-D-ribose => H+ + ADP + S-methyl-5-thio-α-D-ribose 1-phosphate (EC 2.7.1.100; 5-METHYLTHIORIBOSE-KINASE-RXN)
   enzyme: MTR kinase, encoded by ORGLA04G0253300, ORGLA04G0253400

Genes (16): ORGLA01G0103600, ORGLA01G0113400, ORGLA11G0023200, ORGLA04G0146400, ORGLA09G0079900, ORGLA02G0205500, ORGLA11G0214600, ORGLA05G0065200, ORGLA05G0026700, ORGLA02G0349300, ORGLA07G0096000, ORGLA02G0149000, ORGLA02G0098800, ORGLA01G0074000, ORGLA04G0253300, ORGLA04G0253400
